Organism: Pseudomonas fulva 12-X. Proteins placed by automatic annotation (unreviewed entries).

Sub-pathway: D-ribose 5-phosphate from D-ribulose 5-phosphate (non-oxidative stage)
Step 1 of 1: ribose-5-phosphate isomerase (EC 5.3.1.6). Genes: rpiA (Psefu_4288, F6A8T5)
  aldehydo-D-ribose 5-phosphate = D-ribulose 5-phosphate [RHEA:14657]

Sub-pathway: D-glyceraldehyde 3-phosphate and beta-D-fructose 6-phosphate from D-ribose 5-phosphate and D-xylulose 5-phosphate (non-oxidative stage)
Step 2 of 3: transaldolase (EC 2.2.1.2). Genes: tal (Psefu_2113, F6AA12)
  D-sedoheptulose 7-phosphate + D-glyceraldehyde 3-phosphate = D-erythrose 4-phosphate + beta-D-fructose 6-phosphate [RHEA:17053]

Sub-pathway: D-ribulose 5-phosphate from D-glucose 6-phosphate (oxidative stage)
Step 1 of 3: glucose-6-phosphate dehydrogenase (NADP(+)) (EC 1.1.1.49); glucose-6-phosphate dehydrogenase [NAD(P)(+)] (EC 1.1.1.363). Genes: zwf (Psefu_2069, F6A9W8), zwf (Psefu_4462, F6AB56)
  D-glucose 6-phosphate + NADP(+) = 6-phospho-D-glucono-1,5-lactone + NADPH + H(+) [RHEA:15841]
Step 2 of 3: 6-phosphogluconolactonase (EC 3.1.1.31). Genes: pgl (Psefu_2070, F6A9W9)
  6-phospho-D-glucono-1,5-lactone + H2O = 6-phospho-D-gluconate + H(+) [RHEA:12556]

Pathway: pentose phosphate pathway (carbohydrate degradation) in Pseudomonas fulva 12-X.
